Glycine biosynthesis in Actinopolyspora mortivallis

Class: Amino-acid biosynthesis. Proteins placed by automatic annotation (unreviewed entries).

Sub-pathway: glycine from L-serine
Step 1 of 1: glycine hydroxymethyltransferase (EC 2.1.2.1). Genes: glyA (CEP50_05330, A0A2T0GZ92)
  (6R)-5,10-methylene-5,6,7,8-tetrahydrofolate + glycine + H2O = (6S)-5,6,7,8-tetrahydrofolate + L-serine [RHEA:15481]
